Organism: Gossypium hirsutum
Source: MapMan bin assignment (PLAZA 5.0)

Ribonucleoside-diphosphate reductase heterodimer (10):
Gohir.A02G028500, Gohir.A02G137100, Gohir.A07G228500, Gohir.A10G072000, Gohir.A11G223600, Gohir.D02G036200, Gohir.D03G047800, Gohir.D07G235600, Gohir.D10G079100, Gohir.D11G226900

Thymidylate synthase (6):
Gohir.A01G004300 Gohir.A03G196200 Gohir.A05G191700 Gohir.D01G004300 Gohir.D02G217400 Gohir.D05G195000

MapMan bin: Nucleotide metabolism > deoxynucleotides > biosynthesis
Identifier: 6.3.1
Parent bin: Nucleotide metabolism > deoxynucleotides
Child terms with annotated genes: Nucleotide metabolism > deoxynucleotides > biosynthesis > ribonucleoside-diphosphate reductase heterodimer (10); Nucleotide metabolism > deoxynucleotides > biosynthesis > thymidylate synthase (6)
